# Peptidoglycan biosynthesis - Marinomonas sp. MWYL1
KEGG pathway mmw00550
Organism: Marinomonas sp. MWYL1 (Prokaryotes > Bacteria > other Gammaproteobacteria > Marinomonas)
Derived from the reference map by orthology, which does not show that the pathway is active here.
Class: Metabolism > Glycan biosynthesis and metabolism

## Reactions
* UDP-N-acetyl-alpha-D-glucosamine => UDP-N-acetyl-3-(1-carboxyvinyl)-D-glucosamine. Phosphoenolpyruvate + UDP-N-acetyl-alpha-D-glucosamine <=> UDP-N-acetyl-3-(1-carboxyvinyl)-D-glucosamine + Orthophosphate (R00660, EC 2.5.1.7). Catalysed by UDP-N-acetylglucosamine 1-carboxyvinyltransferase: Mmwyl1_2408.
* UDP-N-acetyl-3-(1-carboxyvinyl)-D-glucosamine => UDP-N-acetylmuramate. UDP-N-acetylmuramate + NAD+ <=> UDP-N-acetyl-3-(1-carboxyvinyl)-D-glucosamine + NADH + H+ (R03191, EC 1.3.1.98). Catalysed by UDP-N-acetylmuramate dehydrogenase: Mmwyl1_2155.
* UDP-N-acetylmuramate => UDP-N-acetylmuramoyl-L-alanine. ATP + UDP-N-acetylmuramate + L-Alanine <=> ADP + Orthophosphate + UDP-N-acetylmuramoyl-L-alanine (R03193, EC 6.3.2.8). Catalysed by UDP-N-acetylmuramate--alanine ligase: Mmwyl1_2613.
* UDP-N-acetylmuramoyl-L-alanine => UDP-N-acetylmuramoyl-L-alanyl-D-glutamate. ATP + UDP-N-acetylmuramoyl-L-alanine + D-Glutamate <=> ADP + Orthophosphate + UDP-N-acetylmuramoyl-L-alanyl-D-glutamate (R02783, EC 6.3.2.9). Catalysed by UDP-N-acetylmuramoylalanine--D-glutamate ligase: Mmwyl1_2616.
* UDP-N-acetylmuramoyl-L-alanyl-gamma-D-glutamyl-L-lysine + D-Alanyl-D-alanine => UDPMurNAc(oyl-L-Ala-D-gamma-Glu-L-Lys-D-Ala-D-Ala). ATP + UDP-N-acetylmuramoyl-L-alanyl-gamma-D-glutamyl-L-lysine + D-Alanyl-D-alanine <=> ADP + Orthophosphate + UDPMurNAc(oyl-L-Ala-D-gamma-Glu-L-Lys-D-Ala-D-Ala) (R04573, EC 6.3.2.10). Catalysed by UDP-N-acetylmuramoyl-tripeptide--D-alanyl-D-alanine ligase: Mmwyl1_2618.
* UDPMurNAc(oyl-L-Ala-D-gamma-Glu-L-Lys-D-Ala-D-Ala) + di-trans,poly-cis-Undecaprenyl phosphate => MurAc(oyl-L-Ala-D-gamma-Glu-L-Lys-D-Ala-D-Ala)-diphospho-undecaprenol. UDPMurNAc(oyl-L-Ala-D-gamma-Glu-L-Lys-D-Ala-D-Ala) + di-trans,poly-cis-Undecaprenyl phosphate <=> UMP + MurAc(oyl-L-Ala-D-gamma-Glu-L-Lys-D-Ala-D-Ala)-diphospho-undecaprenol (R05629, EC 2.7.8.13). Catalysed by phospho-N-acetylmuramoyl-pentapeptide-transferase: Mmwyl1_2617.
* MurAc(oyl-L-Ala-D-gamma-Glu-L-Lys-D-Ala-D-Ala)-diphospho-undecaprenol => Undecaprenyl-diphospho-N-acetylmuramoyl-(N-acetylglucosamine)-L-alanyl-gamma-D-glutamyl-L-lysyl-D-alanyl-D-alanine. MurAc(oyl-L-Ala-D-gamma-Glu-L-Lys-D-Ala-D-Ala)-diphospho-undecaprenol + UDP-N-acetyl-alpha-D-glucosamine <=> Undecaprenyl-diphospho-N-acetylmuramoyl-(N-acetylglucosamine)-L-alanyl-gamma-D-glutamyl-L-lysyl-D-alanyl-D-alanine + UDP (R05662, EC 2.4.1.227). Catalysed by UDP-N-acetylglucosamine--N-acetylmuramyl-(pentapeptide) pyrophosphoryl-undecaprenol N-acetylglucosamine transferase: Mmwyl1_2614.
* UDP-N-acetylmuramoyl-L-alanyl-D-glutamate => UDP-N-acetylmuramoyl-L-alanyl-gamma-D-glutamyl-meso-2,6-diaminopimelate. ATP + UDP-N-acetylmuramoyl-L-alanyl-D-glutamate + meso-2,6-Diaminoheptanedioate <=> ADP + Orthophosphate + UDP-N-acetylmuramoyl-L-alanyl-gamma-D-glutamyl-meso-2,6-diaminopimelate (R02788, EC 6.3.2.13). Catalysed by UDP-N-acetylmuramoyl-L-alanyl-D-glutamate--2,6-diaminopimelate ligase: Mmwyl1_2619.
* UDP-N-acetylmuramoyl-L-alanyl-gamma-D-glutamyl-meso-2,6-diaminopimelate + D-Alanyl-D-alanine => UDP-N-acetylmuramoyl-L-alanyl-D-glutamyl-6-carboxy-L-lysyl-D-alanyl-D-alanine. ATP + UDP-N-acetylmuramoyl-L-alanyl-gamma-D-glutamyl-meso-2,6-diaminopimelate + D-Alanyl-D-alanine <=> ADP + Orthophosphate + UDP-N-acetylmuramoyl-L-alanyl-D-glutamyl-6-carboxy-L-lysyl-D-alanyl-D-alanine (R04617, EC 6.3.2.10). Catalysed by UDP-N-acetylmuramoyl-tripeptide--D-alanyl-D-alanine ligase: Mmwyl1_2618.
* UDP-N-acetylmuramoyl-L-alanyl-D-glutamyl-6-carboxy-L-lysyl-D-alanyl-D-alanine + di-trans,poly-cis-Undecaprenyl phosphate => Undecaprenyl-diphospho-N-acetylmuramoyl-L-alanyl-D-glutamyl-meso-2,6-diaminopimeloyl-D-alanyl-D-alanine. UDP-N-acetylmuramoyl-L-alanyl-D-glutamyl-6-carboxy-L-lysyl-D-alanyl-D-alanine + di-trans,poly-cis-Undecaprenyl phosphate <=> UMP + Undecaprenyl-diphospho-N-acetylmuramoyl-L-alanyl-D-glutamyl-meso-2,6-diaminopimeloyl-D-alanyl-D-alanine (R05630, EC 2.7.8.13). Catalysed by phospho-N-acetylmuramoyl-pentapeptide-transferase: Mmwyl1_2617.
* Undecaprenyl-diphospho-N-acetylmuramoyl-L-alanyl-D-glutamyl-meso-2,6-diaminopimeloyl-D-alanyl-D-alanine => Undecaprenyl-diphospho-N-acetylmuramoyl-(N-acetylglucosamine)-L-alanyl-D-glutamyl-meso-2,6-diaminopimeloyl-D-alanyl-D-alanine. Undecaprenyl-diphospho-N-acetylmuramoyl-L-alanyl-D-glutamyl-meso-2,6-diaminopimeloyl-D-alanyl-D-alanine + UDP-N-acetyl-alpha-D-glucosamine <=> Undecaprenyl-diphospho-N-acetylmuramoyl-(N-acetylglucosamine)-L-alanyl-D-glutamyl-meso-2,6-diaminopimeloyl-D-alanyl-D-alanine + UDP (R05032, EC 2.4.1.227). Catalysed by UDP-N-acetylglucosamine--N-acetylmuramyl-(pentapeptide) pyrophosphoryl-undecaprenol N-acetylglucosamine transferase: Mmwyl1_2614.
* UDP-N-acetyl-3-(1-carboxyvinyl)-D-glucosamine => UDP-N-acetylmuramate. UDP-N-acetylmuramate + NADP+ <=> UDP-N-acetyl-3-(1-carboxyvinyl)-D-glucosamine + NADPH + H+ (R03192, EC 1.3.1.98). Catalysed by UDP-N-acetylmuramate dehydrogenase: Mmwyl1_2155.
* D-Alanine <=> D-Alanyl-D-alanine. ATP + 2 D-Alanine <=> ADP + Orthophosphate + D-Alanyl-D-alanine (R01150, EC 6.3.2.4). Catalysed by D-alanine-D-alanine ligase: Mmwyl1_2612.
* trans,trans-Farnesyl diphosphate => di-trans,poly-cis-Undecaprenyl diphosphate. trans,trans-Farnesyl diphosphate + 8 Isopentenyl diphosphate <=> di-trans,poly-cis-Undecaprenyl diphosphate + 8 Diphosphate (R06447, EC 2.5.1.31). Catalysed by undecaprenyl diphosphate synthase: Mmwyl1_1276.
* di-trans,poly-cis-Undecaprenyl diphosphate => di-trans,poly-cis-Undecaprenyl phosphate. di-trans,poly-cis-Undecaprenyl diphosphate + H2O <=> di-trans,poly-cis-Undecaprenyl phosphate + Orthophosphate (R05627, EC 3.6.1.27). Catalysed by undecaprenyl-diphosphatase: Mmwyl1_1258, Mmwyl1_3328; undecaprenyl-diphosphatase: Mmwyl1_3290.

## Other genes on the map
* Mmwyl1_0254: monofunctional biosynthetic peptidoglycan transglycosylase [K03814; EC 2.4.99.28]
* Mmwyl1_4121: penicillin-binding protein, 1A family [K05366; EC 2.4.99.28, 3.4.16.4]
* Mmwyl1_1239: Peptidoglycan glycosyltransferase [K05365; EC 2.4.99.28, 3.4.16.4]
* Mmwyl1_0107: penicillin-binding protein 1C [K05367; EC 2.4.99.28]
* Mmwyl1_2615: cell division protein FtsW [K03588; EC 2.4.99.28]
* Mmwyl1_2847: rod shape-determining protein RodA [K05837; EC 2.4.99.28]
* Mmwyl1_2848: Peptidoglycan glycosyltransferase [K05515; EC 3.4.16.4]
* Mmwyl1_2620: Peptidoglycan glycosyltransferase [K03587; EC 3.4.16.4]
* Mmwyl1_2844: Serine-type D-Ala-D-Ala carboxypeptidase [K07258; EC 3.4.16.4]
